Organism: Domibacillus mangrovi. Proteins placed by automatic annotation (unreviewed entries).

Sub-pathway: acetyl-CoA from acetate
Step 1 of 2: acetate kinase (EC 2.7.2.1). Genes: ackA (BLL40_07610, A0A1Q5P329)
  acetate + ATP = acetyl phosphate + ADP [RHEA:11352]

Pathway: acetyl-CoA biosynthesis (metabolic intermediate biosynthesis) in Domibacillus mangrovi.
